Organism: Pyrus bretschneideri
Source: PlantRegMap
Method: promoter scan with the factor's binding motif, no further support

Genes with the motif in their promoter (287):
Pbr042650.1, Pbr016214.1, Pbr001531.1, Pbr040330.1, Pbr013453.1, Pbr005047.2, Pbr010229.1, Pbr028940.1, Pbr032812.1, Pbr002657.1, Pbr038773.1, Pbr009903.1, Pbr014090.1, Pbr010905.1, Pbr025436.1, Pbr031234.1, Pbr013405.1, Pbr008844.1, Pbr025000.1, Pbr028906.1, Pbr029701.1, Pbr002447.1, Pbr040321.1, Pbr000204.1, Pbr029266.1,
Pbr029631.1, Pbr005304.1, Pbr001444.1, Pbr006441.1, Pbr034827.1, Pbr027539.1, Pbr011685.1, Pbr016404.1, Pbr040862.1, Pbr020954.1, Pbr005925.1, Pbr023522.1, Pbr021111.1, Pbr005930.1, Pbr026779.1, Pbr020585.1, Pbr035497.1, Pbr009195.1, Pbr004800.1, Pbr019693.1, Pbr006918.1, Pbr042649.1, Pbr002517.1, Pbr019399.1, Pbr009301.1,
Pbr031386.1, Pbr012310.1, Pbr042695.1, Pbr029097.1, Pbr042780.1, Pbr034207.1, Pbr010918.1, Pbr030009.1, Pbr016089.1, Pbr006782.1, Pbr005171.1, Pbr003301.1, Pbr037432.1, Pbr042002.1, Pbr010745.3, Pbr016474.1, Pbr038363.1, Pbr032787.2, Pbr027351.1, Pbr018393.1, Pbr041095.1, Pbr012146.1, Pbr016116.2, Pbr030466.1, Pbr028217.1,
Pbr009460.1, Pbr026225.1, Pbr025442.1, Pbr006638.1, Pbr036143.1, Pbr003683.1, Pbr023080.1, Pbr008596.2, Pbr004715.1, Pbr019303.1, Pbr018468.1, Pbr040019.1, Pbr041644.1, Pbr031217.1, Pbr014241.1, Pbr026948.1, Pbr002851.1, Pbr040703.1, Pbr042532.1, Pbr030755.1, Pbr020925.1, Pbr034698.1, Pbr006120.1, Pbr042753.1, Pbr013578.1,
Pbr002245.1, Pbr008490.1, Pbr040621.1, Pbr042808.1, Pbr006414.1, Pbr029316.1, Pbr025348.1, Pbr024939.1, Pbr000874.1, Pbr009190.1, Pbr041176.1, Pbr035992.1, Pbr031411.1, Pbr034264.1, Pbr038674.1, Pbr027894.1, Pbr012527.1, Pbr026066.2, Pbr007589.1, Pbr025458.1, Pbr032579.1, Pbr034366.1, Pbr037039.1, Pbr034144.1, Pbr042254.1,
Pbr000066.1, Pbr031040.1, Pbr029295.1, Pbr026953.1, Pbr000866.1, Pbr010931.1, Pbr010635.1, Pbr019305.1, Pbr024371.1, Pbr030743.1, Pbr011667.1, Pbr010695.1, Pbr000380.1, Pbr041259.1, Pbr014374.1, Pbr040166.1, Pbr020781.1, Pbr003130.1, Pbr007190.1, Pbr040262.1, Pbr025050.1, Pbr006834.1, Pbr019444.1, Pbr012894.1, Pbr022122.1,
Pbr030132.2, Pbr032788.1, Pbr001675.1, Pbr032768.1, Pbr007700.2, Pbr004130.1, Pbr000399.1, Pbr012879.1, Pbr005574.1, Pbr039114.1, Pbr016178.1, Pbr017569.1, Pbr040745.1, Pbr040476.1, Pbr034942.1, Pbr004276.1, Pbr033132.1, Pbr027391.1, Pbr010786.1, Pbr011366.1, Pbr003094.1, Pbr008022.1, Pbr042268.1, Pbr006796.1, Pbr037256.1,
Pbr002813.1, Pbr024531.1, Pbr028909.1, Pbr014125.1, Pbr015190.1, Pbr021973.1, Pbr042782.1, Pbr014663.1, Pbr025932.1, Pbr011943.1, Pbr005998.3, Pbr005572.1, Pbr001936.1, Pbr014591.1, Pbr007734.1, Pbr015084.1, Pbr035768.1, Pbr007414.1, Pbr007022.1, Pbr024467.1, Pbr007762.1, Pbr013255.1, Pbr022121.1, Pbr038193.1, Pbr042747.1,
Pbr015059.1, Pbr038811.1, Pbr012980.1, Pbr005736.1, Pbr031954.1, Pbr011232.1, Pbr000348.1, Pbr040256.1, Pbr023316.1, Pbr041505.1, Pbr011405.1, Pbr018663.1, Pbr040059.1, Pbr034352.1, Pbr028943.1, Pbr018165.1, Pbr042908.1, Pbr017570.1, Pbr018870.1, Pbr002733.1, Pbr010645.1, Pbr011842.2, Pbr013899.1, Pbr007743.1, Pbr029929.1,
Pbr022789.1, Pbr016531.1, Pbr017199.1, Pbr013063.1, Pbr020261.1, Pbr016640.1, Pbr025751.1, Pbr002679.1, Pbr002335.1, Pbr028153.1, Pbr018855.1, Pbr038786.1, Pbr022431.1, Pbr028827.1, Pbr024365.1, Pbr018422.1, Pbr037772.1, Pbr014558.1, Pbr021631.1, Pbr025141.1, Pbr003809.1, Pbr032702.1, Pbr014308.1, Pbr012790.1, Pbr003859.1,
Pbr025861.1, Pbr024437.1, Pbr030304.1, Pbr022376.1, Pbr042624.1, Pbr024521.1, Pbr031223.1, Pbr019931.1, Pbr020518.1, Pbr002774.1, Pbr016620.1, Pbr000643.1, Pbr029004.1, Pbr013386.1, Pbr018975.1, Pbr037343.1, Pbr019791.1, Pbr027932.1, Pbr030279.1, Pbr016825.1, Pbr028281.1, Pbr010232.1, Pbr010088.1, Pbr018646.1, Pbr020327.1,
Pbr037741.1, Pbr004355.1, Pbr040348.1, Pbr013965.1, Pbr036119.1, Pbr039574.1, Pbr005484.1, Pbr008346.1, Pbr003854.1, Pbr022415.1, Pbr033887.2, Pbr032892.1

Regulon: Pbr003650.1 targets
